Nucleotide excision repair - Mesoterricola sediminis
KEGG pathway msea03420
Organism: Mesoterricola sediminis (Prokaryotes > Bacteria > Acidobacteriota > Mesoterricola)
The steps and any description are KEGG's general ones. This genome's genes are matched to them by orthology.
Class: Genetic Information Processing > Replication and repair

[Genes]
* mfd (METESE_05810): transcription-repair-coupling factor [K03723; EC 5.6.2.4]
* METESE_05040: hypothetical protein [K03701]
* uvrA (METESE_37060): UvrABC system protein A [K03701]
* uvrB (METESE_26550): UvrABC system protein B [K03702]
* uvrC (METESE_26360): UvrABC system protein C [K03703]
* pcrA (METESE_26440): DNA helicase [K03657; EC 5.6.2.4]
* METESE_23310: DNA polymerase I [K02335; EC 2.7.7.7]
* ligA (METESE_32690): DNA ligase [K01972; EC 6.5.1.2]
* METESE_00780: DEAD/DEAH box helicase [K10843; EC 5.6.2.4]
* METESE_24330: hypothetical protein [K10844; EC 5.6.2.3]
